A KEGG organism pathway
Organism: Ailuropoda melanoleuca (giant panda) (Eukaryotes > Animals > Mammals > Carnivora)
Derived from the reference map by orthology, which does not show that the pathway is active here.

[Interactions and regulation (reference wiring, genes placed by orthology)]
- Key: -> activation, -| inhibition, => induced expression, =| repressed expression, --- binding, -+- dissociation, ..> indirect effect, -/- lost interaction, ... state change.
- LIF -> LIFR/IL6ST
- LIFR/IL6ST -> JAK1/JAK2/JAK3; GRB2; PIK3CB group (PIK3CB, PIK3CA, PIK3CD, PIK3R2, PIK3R1, PIK3R3)
- PIK3CB group -> AKT2/AKT3/AKT1 (indirect effect)
- GRB2 -> MAP2K1/MAP2K2 (indirect effect)
- MAP2K1/MAP2K2 -> MAPK1/MAPK3 (phosphorylation)
- MAPK1/MAPK3 -| TBX3
- TBX3 => NANOG
- NANOG => POU5F1/100475658 [POU5F]
- POU5F1/100475658 [POU5F] => SOX2
- SOX2 => NANOG
- JAK1/JAK2/JAK3 -> STAT3
- STAT3 => KLF4; MYC
- KLF4 => SOX2
- INHBA group (INHBA, INHBB, INHBC, INHBE) -> ACVR1B group (ACVR1B, ACVR1C, ACVR2A, ACVR2B)
- ACVR1B group -> SMAD2/SMAD3
- NODAL -> ACVR1B group
- BMP4 -> BMPR1A group (BMPR1A, BMPR1B, ACVR1, BMPR2)
- BMPR1A group -> SMAD1/SMAD5/SMAD9
- BMPR1A group -| MAPK1/MAPK3; MAPK13 group (MAPK13, MAPK14, MAPK12, MAPK11) (indirect effect)
- SMAD1/SMAD5/SMAD9 => DUSP9; ID1/ID2/ID3
- SMAD1/SMAD5/SMAD9 --- SMAD4
- DUSP9 -| MAPK1/MAPK3
- WNT1 group (WNT1, WNT2, WNT2B, WNT3, WNT3A, WNT4, WNT5A, WNT5B, WNT6, WNT7A, WNT7B, WNT8B, WNT8A, WNT9B, WNT9A, WNT10B, WNT10A, WNT11, WNT16, 100467643 [WNT10]) -> FZD2 group (FZD2, FZD3, FZD4, FZD5, FZD8, FZD6, FZD1, FZD7, FZD10, FZD9)
- FZD2 group -> DVL3/DVL1/DVL2
- DVL3/DVL1/DVL2 -| GSK3B
- GSK3B -| CTNNB1 (phosphorylation)
- CTNNB1 -| TCF3
- TCF3 =| ESRRB
- the complex of APC/APC2 + AXIN1/AXIN2 + CTNNB1 -> TCF7
- SMAD2/SMAD3 --- SMAD4
- FGF2 -> FGFR1 group (FGFR1, FGFR2, FGFR3, FGFR4)
- FGFR1 group -> HRAS/KRAS/NRAS; PIK3CB group
- HRAS/KRAS/NRAS -> RAF1
- RAF1 -> MAP2K1/MAP2K2 (phosphorylation)
- IGF1 -> IGF1R
- IGF1R -> PIK3CB group
- WNT1 group -> FZD2 group
- GSK3B -| MYC (phosphorylation)

[Genes]
- LIF (100483416): leukemia inhibitory factor-like [K05419]
- LIFR (100463863): leukemia inhibitory factor receptor-like [K05058]
- IL6ST (100483131): interleukin 6 signal transducer (gp130, oncostatin M receptor) [K05060]
- JAK1 (100473460): Janus kinase 1 [K11217; EC 2.7.10.2]
- JAK2 (100481360): tyrosine-protein kinase JAK2-like [K04447; EC 2.7.10.2]
- JAK3 (100474005): tyrosine-protein kinase JAK3-like [K11218; EC 2.7.10.2]
- STAT3 (100469938): signal transducer and activator of transcription 3 (acute-phase response factor) [K04692]
- KLF4 (100474186): Krueppel-like factor 4 isoform X2 [K17846]
- SOX2 (100469604): transcription factor SOX-2-like [K16796]
- MYC (100464396): myc proto-oncogene protein-like [K04377]
- GRB2 (100468916): growth factor receptor-bound protein 2-like [K04364]
- MAP2K1 (100478039): mitogen-activated protein kinase kinase 1 [K04368; EC 2.7.12.2]
- MAP2K2 (100465700): dual specificity mitogen-activated protein kinase kinase 2-like [K04369; EC 2.7.12.2]
- MAPK1 (100470035): mitogen-activated protein kinase 1-like [K04371; EC 2.7.11.24]
- MAPK3 (100472388): mitogen-activated protein kinase 3-like [K04371; EC 2.7.11.24]
- PIK3CB (100463775): phosphatidylinositol-4,5-bisphosphate 3-kinase, catalytic subunit beta [K00922; EC 2.7.1.153]
- PIK3CA (100479294): phosphatidylinositol-4 [K00922; EC 2.7.1.153]
- PIK3CD (100479580): phosphatidylinositol-4 [K00922; EC 2.7.1.153]
- PIK3R2 (100475291): phosphatidylinositol 3-kinase regulatory subunit beta-like [K02649]
- PIK3R1 (100483828): phosphatidylinositol 3-kinase regulatory subunit alpha-like [K02649]
- PIK3R3 (100467916): phosphatidylinositol 3-kinase regulatory subunit gamma-like [K02649]
- AKT2 (100468763): v-akt murine thymoma viral oncogene homolog 2 [K04456; EC 2.7.11.1]
- AKT3 (100480414): v-akt murine thymoma viral oncogene homolog 3 (protein kinase B, gamma) [K04456; EC 2.7.11.1]
- AKT1 (100465793): RAC-alpha serine/threonine-protein kinase-like [K04456; EC 2.7.11.1]
- TBX3 (100478252): LOW QUALITY PROTEIN: T-box transcription factor TBX3 [K10177]
- NANOG (100478621): homeobox protein NANOG isoform X1 [K10164]
- INHBA (100463717): inhibin beta A chain-like [K04667]
- INHBB (100484001): inhibin, beta B [K04667, K22687]
- INHBC (100477882): inhibin beta C chain-like [K04667, K22688]
- INHBE (100478138): inhibin beta E chain-like [K04667, K22689]
- NODAL (100481810): nodal homolog [K04666]
- ACVR1B (100482103): activin A receptor, type IB [K13567; EC 2.7.11.30]
- ACVR1C (100476073): activin receptor type-1C [K13568; EC 2.7.11.30]
- ACVR2A (100472026): activin receptor type-2A-like [K04670; EC 2.7.11.30]
- ACVR2B (100477787): activin receptor type-2B-like [K13596; EC 2.7.11.30]
- SMAD2 (100467069): SMAD family member 2 [K04500]
- SMAD3 (100479304): mothers against decapentaplegic homolog 3-like [K04500, K23605]
- BMP4 (100477715): bone morphogenetic protein 4-like [K04662]
- BMPR1A (100472999): bone morphogenetic protein receptor, type IA [K04673; EC 2.7.11.30]
- BMPR1B (100467049): bone morphogenetic protein receptor, type IB [K13578; EC 2.7.11.30]
- ACVR1 (100476325): activin A receptor, type I [K04675; EC 2.7.11.30]
- BMPR2 (100483427): bone morphogenetic protein receptor, type II (serine/threonine kinase) [K04671; EC 2.7.11.30]
- SMAD1 (100479813): mothers against decapentaplegic homolog 1-like [K04676]
- SMAD5 (100467794): SMAD family member 5 [K16790]
- SMAD9 (100475440): SMAD family member 9 [K16791]
- SMAD4 (100465063): mothers against decapentaplegic homolog 4-like [K04501]
- ID1 (100470429): DNA-binding protein inhibitor ID-1 [K04680]
- ID2 (100481765): DNA-binding protein inhibitor ID-2-like [K04680, K17693]
- ID3 (100476030): DNA-binding protein inhibitor ID-3-like [K04680, K17694]
- DUSP9 (100478523): dual specificity protein phosphatase 9-like [K18498; EC 3.1.3.16, 3.1.3.48]
- MAPK13 (100465223): mitogen-activated protein kinase 13-like [K04441; EC 2.7.11.24]
- MAPK14 (100465476): mitogen-activated protein kinase 14-like [K04441; EC 2.7.11.24]
- MAPK12 (100480235): mitogen-activated protein kinase 12-like [K04441; EC 2.7.11.24]
- MAPK11 (100480483): mitogen-activated protein kinase 11-like [K04441; EC 2.7.11.24]
- WNT1 (100475007): proto-oncogene Wnt-1-like [K03209]
- WNT2 (100480237): protein Wnt-2-like [K00182]
- WNT2B (100481665): wingless-type MMTV integration site family, member 2B [K00182]
- WNT3 (100471555): proto-oncogene Wnt-3-like [K00312]
- WNT3A (100473835): protein Wnt-3a-like [K00312]
- WNT4 (100468584): protein Wnt-4-like [K00408]
- WNT5A (100484068): protein Wnt-5a-like [K00444]
- WNT5B (100473854): protein Wnt-5b-like [K00444]
- WNT6 (100467896): protein Wnt-6-like [K00445]
- WNT7A (100475153): protein Wnt-7a-like [K00572]
- WNT7B (100474982): wingless-type MMTV integration site family, member 7B [K00572]
- WNT8B (100466672): protein Wnt-8b-like [K00714]
- WNT8A (100481684): protein Wnt-8a-like [K00714]
- WNT9B (100472460): protein Wnt-9b-like [K01064]
- WNT9A (100475103): protein Wnt-9a-like [K01064]
- 100467643: protein Wnt-10a-like [K01357]
- WNT10B (100475265): protein Wnt-10b-like [K01357]
- WNT10A (117795031): LOW QUALITY PROTEIN: protein Wnt-10a [K01357]
- WNT11 (100468561): wingless-type MMTV integration site family, member 11 [K01384]
- WNT16 (100464171): protein Wnt-16-like [K01558]
- FZD1 (100469196): frizzled family receptor 1 [K02432]
- FZD7 (109489608): frizzled-7 [K02432]
- FZD2 (100469249): frizzled-2 [K02235]
- FZD3 (100468831): frizzled family receptor 3 [K02329]
- FZD4 (100470379): frizzled family receptor 4 [K02354]
- FZD5 (100478649): frizzled-5-like [K02375]
- FZD8 (100467779): frizzled-8 [K02375]
- FZD6 (100464621): frizzled-6-like [K02376]
- FZD10 (100479765): frizzled-10-like [K02842]
- FZD9 (100469765): LOW QUALITY PROTEIN: frizzled-9 [K02842]
- DVL3 (100466067): segment polarity protein dishevelled homolog DVL-3-like [K02353]
- DVL1 (100471972): segment polarity protein dishevelled homolog DVL-1-like [K02353]
- DVL2 (100480005): segment polarity protein dishevelled homolog DVL-2-like [K02353]
- GSK3B (100479224): glycogen synthase kinase 3 beta [K03083; EC 2.7.11.26]
- AXIN1 (100473018): axin-1-like [K02157]
- AXIN2 (100477069): axin-2-like [K04385]
- APC (100472257): adenomatous polyposis coli [K02085]
- APC2 (100465768): adenomatous polyposis coli protein 2-like [K02085]
- CTNNB1 (100477834): catenin beta-1-like [K02105]
- TCF3 (100479681): transcription factor E2-alpha isoform X3 [K09063]
- ESRRB (100482227): steroid hormone receptor ERR2 isoform X2 [K08553]
- TCF7 (100476528): transcription factor 7-like [K02620]
- POU5F1 (100480318): POU domain, class 5, transcription factor 1 [K09367]
- 100475658: POU domain, class 5, transcription factor 1-like [K09367]
- FGF2 (100479986): putative heparin-binding growth factor 1-like [K18497]
- FGFR1 (100472630): fibroblast growth factor receptor 1 [K04362; EC 2.7.10.1]
- FGFR2 (100468267): fibroblast growth factor receptor 2 [K05093; EC 2.7.10.1]
- FGFR3 (100481826): fibroblast growth factor receptor 3-like [K05094; EC 2.7.10.1]
- FGFR4 (100477678): fibroblast growth factor receptor 4 [K05095; EC 2.7.10.1]
- HRAS (100473836): GTPase HRas-like [K02833]
- KRAS (100483919): GTPase KRas-like [K07827]
- NRAS (100464196): GTPase NRas-like [K07828]
- RAF1 (100482255): v-raf-1 murine leukemia viral oncogene homolog 1 [K04366; EC 2.7.11.1]
- IGF1 (100473254): insulin-like growth factor 1 (somatomedin C) [K05459]
- IGF1R (100471374): insulin-like growth factor 1 receptor [K05087; EC 2.7.10.1]
- HESX1 (100463628): homeobox expressed in ES cells 1 [K09354]
- ZIC3 (100467160): zinc finger protein ZIC 3 isoform X1 [K18487]
- 100477421: left-right determination factor 1-like [K04668]
- SKIL (100474292): ski-like protein isoform X1 [K18499]
- SMARCAD1 (100466145): SWI/SNF-related matrix-associated actin-dependent regulator of chromatin subfamily A containing DEAD/H box 1 isoform X1 [K14439; EC 5.6.2.-]
- KAT6A (100467992): LOW QUALITY PROTEIN: histone acetyltransferase KAT6A [K11305; EC 2.3.1.48]
- SETDB1 (100482250): SET domain, bifurcated 1 [K11421; EC 2.1.1.366]
- JARID2 (100470934): protein Jumonji isoform X1 [K11478]
- REST (100483588): RE1-silencing transcription factor isoform X2 [K09222]
- RIF1 (100484381): telomere-associated protein RIF1 isoform X4 [K11138]
- PCGF1 (100472768): polycomb group RING finger protein 1 isoform X5 [K11487]
- PCGF2 (100478058): polycomb group RING finger protein 2 [K11460]
- PCGF3 (100481115): polycomb group RING finger protein 3 isoform X1 [K11488]
- BMI1 (100464971): polycomb complex protein BMI-1 isoform X1 [K11459]
- PCGF5 (100466321): polycomb group RING finger protein 5 isoform X1 [K11489]
- PCGF6 (100478037): polycomb group RING finger protein 6 isoform X1 [K11470]
- PAX6 (100476632): paired box protein Pax-6 isoform X1 [K08031]
- MEIS1 (100465236): homeobox protein Meis1 isoform X2 [K15613]
- HOXA1 (100469903): homeobox protein Hox-A1 isoform X1 [K09301]
- HOXB1 (100474534): homeobox protein Hox-B1 [K09301]
- HOXD1 (105241915): homeobox protein Hox-D1 [K09301]
- LHX5 (100484632): LIM/homeobox protein Lhx5 [K18493]
- OTX1 (100483015): homeobox protein OTX1 [K09326]
- NEUROG1 (100478283): neurogenin-1 [K09081]
- HAND1 (100470676): heart- and neural crest derivatives-expressed protein 1 isoform X1 [K09071]
- DLX5 (100469197): homeobox protein DLX-5 [K18489]
- MYF5 (100483248): myogenic factor 5 [K18484]
- ONECUT1 (100468514): hepatocyte nuclear factor 6 [K08026]
- ISL1 (100475643): insulin gene enhancer protein ISL-1 [K09370]
- ZFHX3 (100481514): zinc finger homeobox protein 3 isoform X1 [K09378]
- ESX1 (100482646): homeobox protein ESX1 [K18491]

Name of this pathway: Signaling pathways regulating pluripotency of stem cells - Ailuropoda melanoleuca (giant panda)
KEGG pathway aml04550
Class: Cellular Processes > Cellular community - eukaryotes

Pluripotent stem cells (PSCs) are basic cells with an indefinite self-renewal capacity and the potential to generate all the cell types of the three germinal layers. The types of PSCs known to date include embryonic stem (ES) and induced pluripotent stem (iPS) cells. ES cells are derived from the inner cell mass (ICM) of blastocyst-stage embryos. iPS cells are generated by reprogramming somatic cells back to pluripotent state with defined reprogramming factors, Oct4, Sox2, Klf4 and c-Myc (also known as Yamanaka factors). PSCs including ES cells and iPS cells are categorized into two groups by their morphology, gene expression profile and external signal dependence. Conventional mouse-type ES/iPS cells are called 'naive state' cells. They are mainly maintained under the control of LIF and BMP signaling. On the other hand, human-type ES/iPS cells, which are in need of Activin and FGF signaling, are termed 'primed state'. However, these signaling pathways converge towards the activation of a core transcriptional network that is similar in both groups and involves OCt4, Nanog and Sox2. The three transcription factors and their downstream target genes coordinately promote self-renewal and pluripotency.

[Related pathways]
- MAPK signaling pathway; PI3K-Akt signaling pathway; Wnt signaling pathway; TGF-beta signaling pathway; JAK-STAT signaling pathway
